# Steroid biosynthesis - Purpureocillium lilacinum
KEGG pathway plj00100
Organism: Purpureocillium lilacinum (Eukaryotes > Fungi > Ascomycetes > Sordariomycetes)
Projected from a reference pathway through KEGG orthologs, so not all of it need apply to this organism.
Class: Metabolism > Lipid metabolism

## Ergocalciferol biosynthesis, FPP => ergosterol/ergocalciferol (module M00102, complete in this genome)
(1) trans,trans-Farnesyl diphosphate => Presqualene diphosphate. 2 trans,trans-Farnesyl diphosphate <=> Diphosphate + Presqualene diphosphate (R00702, EC 2.5.1.21). Catalysed by farnesyl-diphosphate farnesyltransferase: PLICBS_004197 (28892137).
(2) Presqualene diphosphate => Squalene. Presqualene diphosphate + NADPH + H+ <=> Diphosphate + Squalene + NADP+ (R02872, EC 2.5.1.21). Catalysed by farnesyl-diphosphate farnesyltransferase: PLICBS_004197.
(3) Squalene => (S)-2,3-Epoxysqualene. Squalene + Oxygen + [Reduced NADPH---hemoprotein reductase] <=> (S)-2,3-Epoxysqualene + [Oxidized NADPH---hemoprotein reductase] + H2O (R02874, EC 1.14.14.17). Catalysed by squalene monooxygenase: PLICBS_003645 (28888456).
(4) (S)-2,3-Epoxysqualene <=> Lanosterol (R03199, EC 5.4.99.7). Catalysed by lanosterol synthase: PLICBS_009728 (28890395).
(5) Lanosterol => 4,4-Dimethyl-5alpha-cholesta-8,14,24-trien-3beta-ol. Lanosterol + 3 [Reduced NADPH---hemoprotein reductase] + 3 Oxygen <=> 4,4-Dimethyl-5alpha-cholesta-8,14,24-trien-3beta-ol + Formate + 3 [Oxidized NADPH---hemoprotein reductase] + 4 H2O (R05640, EC 1.14.14.154). Catalysed by sterol 14alpha-demethylase: PLICBS_006867 (28885295), PLICBS_007320 (28885802).
(6) 4,4-Dimethyl-5alpha-cholesta-8,14,24-trien-3beta-ol => 14-Demethyllanosterol. 14-Demethyllanosterol + NADP+ <=> 4,4-Dimethyl-5alpha-cholesta-8,14,24-trien-3beta-ol + NADPH + H+ (R05639, EC 1.3.1.70). Catalysed by Delta14-sterol reductase: PLICBS_000327 (28883736), PLICBS_003281 (28888069).
(7) 14-Demethyllanosterol => 4alpha-Methylzymosterol-4-carboxylate. 14-Demethyllanosterol + 6 Ferrocytochrome b5 + 3 Oxygen + 6 H+ <=> 4alpha-Methylzymosterol-4-carboxylate + 6 Ferricytochrome b5 + 4 H2O (R07509, EC 1.14.18.9). Catalysed by methylsterol monooxygenase: PLICBS_000980 (28883007).
(8) 4alpha-Methylzymosterol-4-carboxylate => 3-Keto-4-methylzymosterol. 4alpha-Methylzymosterol-4-carboxylate + NADP+ <=> 3-Keto-4-methylzymosterol + NADPH + H+ + CO2 (R07494, EC 1.1.1.170). Catalysed by sterol-4alpha-carboxylate 3-dehydrogenase (decarboxylating): PLICBS_007097 (28885542).
(9) 3-Keto-4-methylzymosterol => 4alpha-Methylzymosterol. 3-Keto-4-methylzymosterol + NADPH + H+ <=> 4alpha-Methylzymosterol + NADP+ (R07495, EC 1.1.1.270). Catalysed by 3-keto steroid reductase: PLICBS_007603 (28886101).
(10) 4alpha-Methylzymosterol => 4alpha-Carboxy-5alpha-cholesta-8,24-dien-3beta-ol. 4alpha-Methylzymosterol + 6 Ferrocytochrome b5 + 3 Oxygen + 6 H+ <=> 4alpha-Carboxy-5alpha-cholesta-8,24-dien-3beta-ol + 6 Ferricytochrome b5 + 4 H2O (R12403, EC 1.14.18.9). Catalysed by methylsterol monooxygenase: PLICBS_000980.
(11) 4alpha-Carboxy-5alpha-cholesta-8,24-dien-3beta-ol => Zymosterone. 4alpha-Carboxy-5alpha-cholesta-8,24-dien-3beta-ol + NADP+ <=> Zymosterone + NADPH + H+ + CO2 (R12404, EC 1.1.1.170). Catalysed by sterol-4alpha-carboxylate 3-dehydrogenase (decarboxylating): PLICBS_007097.
(12) Zymosterone => Zymosterol. Zymosterone + NADPH + H+ <=> Zymosterol + NADP+ (R12405, EC 1.1.1.270). Catalysed by 3-keto steroid reductase: PLICBS_007603.
(13) Zymosterol => Fecosterol. S-Adenosyl-L-methionine + Zymosterol <=> S-Adenosyl-L-homocysteine + Fecosterol (R04427, EC 2.1.1.41). Catalysed by sterol 24-C-methyltransferase: PLICBS_006480 (28892488), PLICBS_006719 (28893235).
(14) Fecosterol <=> Episterol (R07497). Catalysed by C-8 sterol isomerase: PLICBS_009377 (28890041).
(15) Episterol => 5-Dehydroepisterol. Episterol + 2 Ferrocytochrome b5 + Oxygen + 2 H+ <=> 5-Dehydroepisterol + 2 Ferricytochrome b5 + 2 H2O (R07491, EC 1.14.19.20). Catalysed by Delta7-sterol 5-desaturase: PLICBS_002287 (28886976).
(16) 5-Dehydroepisterol => Ergosta-5,7,22,24(28)-tetraen-3beta-ol. 5-Dehydroepisterol + NADPH + H+ + Oxygen <=> Ergosta-5,7,22,24(28)-tetraen-3beta-ol + NADP+ + 2 H2O (R07506, EC 1.14.19.41). Catalysed by sterol 22-desaturase: PLICBS_001203 (28882794), PLICBS_009795 (28890467).
(17) Ergosta-5,7,22,24(28)-tetraen-3beta-ol => Ergosterol. Ergosterol + NADP+ <=> Ergosta-5,7,22,24(28)-tetraen-3beta-ol + NADPH + H+ (R05641, EC 1.3.1.71). Catalysed by Delta24(24(1))-sterol reductase: PLICBS_010429 (28891503), PLICBS_010091 (90643512).
(18) Ergosterol => Vitamin D2. Ergosterol + hn <=> Vitamin D2 (R03677). Non-enzymatic.

## Cholesterol biosynthesis, FPP => cholesterol (module M00101, partly present)
(1) trans,trans-Farnesyl diphosphate => Presqualene diphosphate. Reaction R00702 (PLICBS_004197), as in step 1 of module M00102.
(2) Presqualene diphosphate => Squalene. Reaction R02872 (PLICBS_004197), as in step 2 of module M00102.
(3) Squalene => (S)-2,3-Epoxysqualene. Reaction R02874 (PLICBS_003645), as in step 3 of module M00102.
(4) (S)-2,3-Epoxysqualene => Lanosterol. Reaction R03199 (PLICBS_009728), as in step 4 of module M00102.
(5) Lanosterol => 4,4-Dimethyl-5alpha-cholesta-8,14,24-trien-3beta-ol. Reaction R05640 (PLICBS_006867, PLICBS_007320), as in step 5 of module M00102.
(6) 4,4-Dimethyl-5alpha-cholesta-8,14,24-trien-3beta-ol => 14-Demethyllanosterol. Reaction R05639 (PLICBS_000327, PLICBS_003281), as in step 6 of module M00102.
(7) 14-Demethyllanosterol => 4alpha-Methylzymosterol-4-carboxylate. Reaction R07509 (PLICBS_000980), as in step 7 of module M00102.
(8) 4alpha-Methylzymosterol-4-carboxylate => 3-Keto-4-methylzymosterol. Reaction R07494 (PLICBS_007097), as in step 8 of module M00102.
(9) 3-Keto-4-methylzymosterol => 4alpha-Methylzymosterol. Reaction R07495 (PLICBS_007603), as in step 9 of module M00102.
(10) 4alpha-Methylzymosterol => 4alpha-Carboxy-5alpha-cholesta-8,24-dien-3beta-ol. Reaction R12403 (PLICBS_000980), as in step 10 of module M00102.
(11) 4alpha-Carboxy-5alpha-cholesta-8,24-dien-3beta-ol => Zymosterone. Reaction R12404 (PLICBS_007097), as in step 11 of module M00102.
(12) Zymosterone => Zymosterol. Reaction R12405 (PLICBS_007603), as in step 12 of module M00102.
(13) Zymosterol <=> 5alpha-Cholest-8-en-3beta-ol. Zymosterol + NADPH + H+ <=> 5alpha-Cholest-8-en-3beta-ol + NADP+ (R07498, EC 1.3.1.72). Catalysed by Delta24-sterol reductase: PLICBS_009782 (28890454).
(14) 5alpha-Cholest-8-en-3beta-ol => Lathosterol. Lathosterol <=> 5alpha-Cholest-8-en-3beta-ol (R03353, EC 5.3.3.5). Catalysed by cholestenol Delta-isomerase: PLICBS_000666 (28883358), PLICBS_005469 (28884198), PLICBS_006737 (28893252).
(15) Lathosterol => 7-Dehydrocholesterol. Lathosterol + 2 Ferrocytochrome b5 + Oxygen + 2 H+ <=> 7-Dehydrocholesterol + 2 Ferricytochrome b5 + 2 H2O (R07215, EC 1.14.19.20). Catalysed by Delta7-sterol 5-desaturase: PLICBS_002287.
(16) 7-Dehydrocholesterol => Cholesterol. Reaction R01451 or R01456. No gene is listed for this step.

## Further reactions
- Cycloartenol => 24-Methylidenecycloartanol. Cycloartenol + S-Adenosyl-L-methionine <=> 24-Methylidenecycloartanol + S-Adenosyl-L-homocysteine (R07481, EC 2.1.1.41). Catalysed by sterol 24-C-methyltransferase: PLICBS_006480, PLICBS_006719.
- Obtusifoliol => 4alpha-Methyl-5alpha-ergosta-8,14,24(28)-trien-3beta-ol. Obtusifoliol + 3 [Reduced NADPH---hemoprotein reductase] + 3 Oxygen <=> 4alpha-Methyl-5alpha-ergosta-8,14,24(28)-trien-3beta-ol + Formate + 3 [Oxidized NADPH---hemoprotein reductase] + 4 H2O (R05731, EC 1.14.14.154). Catalysed by sterol 14alpha-demethylase: PLICBS_006867, PLICBS_007320.
- 4alpha-Methyl-5alpha-ergosta-8,14,24(28)-trien-3beta-ol => 4alpha-Methylfecosterol. 4alpha-Methyl-5alpha-ergosta-8,14,24(28)-trien-3beta-ol + NADPH + H+ <=> 4alpha-Methylfecosterol + NADP+ (R07483, EC 1.3.1.70). Catalysed by Delta14-sterol reductase: PLICBS_000327, PLICBS_003281.
- 4alpha-Methylfecosterol <=> 24-Methylenelophenol (R07484, EC 5.3.3.5). Catalysed by cholestenol Delta-isomerase: PLICBS_000666, PLICBS_005469, PLICBS_006737.
- Delta7-Avenasterol => 5-Dehydroavenasterol. Delta7-Avenasterol + 2 Ferrocytochrome b5 + Oxygen + 2 H+ <=> 5-Dehydroavenasterol + 2 Ferricytochrome b5 + 2 H2O (R07486, EC 1.14.19.20). Catalysed by Delta7-sterol 5-desaturase: PLICBS_002287.
- Isofucosterol => beta-Sitosterol. Isofucosterol + NADPH + H+ <=> beta-Sitosterol + NADP+ (R07488, EC 1.3.1.-). Catalysed by Delta24-sterol reductase: PLICBS_009782.
- 24-Methylenecholesterol => Campesterol. 24-Methylenecholesterol + NADPH + H+ <=> Campesterol + NADP+ (R07493, EC 1.3.1.-). Catalysed by Delta24-sterol reductase: PLICBS_009782.
- Episterol => 5,7,24(28)-Ergostatrienol. Episterol + 2 Ferrocytochrome b5 + Oxygen + 2 H+ <=> 5,7,24(28)-Ergostatrienol + 2 Ferricytochrome b5 + 2 H2O (R07505). Catalysed by Delta7-sterol 5-desaturase: PLICBS_002287.
- 24-Methylenecholesterol => 24-epi-Campesterol. 24-Methylenecholesterol + NADPH + H+ <=> 24-epi-Campesterol + NADP+ (R11096, EC 1.3.1.-). Catalysed by Delta24-sterol reductase: PLICBS_009782.
- Lanosterol <=> 24,25-Dihydrolanosterol. Lanosterol + NADPH + H+ <=> 24,25-Dihydrolanosterol + NADP+ (R03689, EC 1.3.1.72). Catalysed by Delta24-sterol reductase: PLICBS_009782.
- Lanosterol => 4,4-Dimethyl-5alpha-cholesta-8,14,24-trien-3beta-ol. Lanosterol + 6 Reduced ferredoxin + 6 H+ + 3 Oxygen <=> 4,4-Dimethyl-5alpha-cholesta-8,14,24-trien-3beta-ol + Formate + 6 Oxidized ferredoxin + 4 H2O (R12323, EC 1.14.15.36). Catalysed by sterol 14alpha-demethylase: PLICBS_006867, PLICBS_007320.
- 14-Demethyllanosterol <=> 4,4-Dimethyl-5alpha-cholesta-8-en-3beta-ol. 14-Demethyllanosterol + NADPH + H+ <=> 4,4-Dimethyl-5alpha-cholesta-8-en-3beta-ol + NADP+ (R07499, EC 1.3.1.72). Catalysed by Delta24-sterol reductase: PLICBS_009782.
- Zymosterol <=> 5alpha-Cholesta-7,24-dien-3beta-ol (R04804, EC 5.3.3.5). Catalysed by cholestenol Delta-isomerase: PLICBS_000666, PLICBS_005469, PLICBS_006737.
- 7-Dehydrodesmosterol <=> 7-Dehydrocholesterol. 7-Dehydrodesmosterol + NADPH + H+ <=> 7-Dehydrocholesterol + NADP+ (R07507, EC 1.3.1.72). Catalysed by Delta24-sterol reductase: PLICBS_009782.
- Lathosterol <=> 5alpha-Cholesta-7,24-dien-3beta-ol. Lathosterol + NADP+ <=> 5alpha-Cholesta-7,24-dien-3beta-ol + NADPH + H+ (R05703, EC 1.3.1.72). Catalysed by Delta24-sterol reductase: PLICBS_009782.
- Cholesterol <=> Desmosterol. Cholesterol + NADP+ <=> Desmosterol + H+ + NADPH (R01457, EC 1.3.1.72). Catalysed by Delta24-sterol reductase: PLICBS_009782.
- Cholesterol <=> Cholesterol ester. Acyl-CoA + Cholesterol <=> CoA + Cholesterol ester (R01461, EC 2.3.1.26). Catalysed by sterol O-acyltransferase: PLICBS_006198 (28885021), PLICBS_010242 (28891714).
- Cholesterol ester => Cholesterol. Cholesterol ester + H2O <=> Cholesterol + Fatty acid (R01462, EC 3.1.1.13). Catalysed by lysosomal acid lipase/cholesteryl ester hydrolase: PLICBS_001657 (28882307); TAG lipase / steryl ester hydrolase / phospholipase A2 / LPA acyltransferase: PLICBS_008785 (28889793).

## Modules complete in this genome
- Ergocalciferol biosynthesis, FPP => ergosterol/ergocalciferol (M00102)
